EMBL GEMs Oceanospirillum linum ATCC 11336: Glycine, serine and threonine metabolism
Organism: Oceanospirillum linum ATCC 11336
4 reactions and 2 genes.
The model file names no subsystems; reactions are grouped by the subsystem or pathway that their identifiers have in BiGG, VMH, KEGG or MetaCyc, so a group may be only a fragment of its pathway.

- Betaine aldehyde + H2O + Nicotinamide adenine dinucleotide => Glycine betaine + 2 H+ + Nicotinamide adenine dinucleotide - reduced in the cytosol. Betaine-aldehyde dehydrogenase (EC 1.2.1.8), encoded by WP_078320757.1.
- Glycine betaine + L-Homocysteine => L-Methionine + N,N-Dimethylglycine in the cytosol. Betaine-homocysteine S-methyltransferase (EC 2.1.1.5), no gene assigned.
- Flavin adenine dinucleotide oxidized + H2O + N,N-Dimethylglycine <=> Flavin adenine dinucleotide reduced + Formaldehyde + Sarcosine in the cytosol. DMGDH, no gene assigned.
- L-Serine => H+ + Pyruvate + Ammonia in the cytosol. SER AL (EC 4.3.1.19), encoded by WP_078319567.1.